Pathway: Ribosome - Fidelibacter multiformis
KEGG pathway fml03010
Organism: Fidelibacter multiformis (Prokaryotes > Bacteria > Fidelibacterota > Fidelibacter)
Genes are placed on KEGG's reference pathway by orthology. The organism may not use every step.
Only part of this genome's gene assignments is listed here.
Class: Genetic Information Processing > Translation

Genes:
  rplA (FMIA91_15760): large subunit ribosomal protein L1 [K02863]
  rplJ (FMIA91_15750): large subunit ribosomal protein L10 [K02864]
  rplK (FMIA91_15770): large subunit ribosomal protein L11 [K02867]
  rplM (FMIA91_07280): 50S ribosomal protein L13 [K02871]
  rplN (FMIA91_15560): large subunit ribosomal protein L14 [K02874]
  rplO (FMIA91_15480): large subunit ribosomal protein L15 [K02876]
  rplP (FMIA91_15590): large subunit ribosomal protein L16 [K02878]
  rplR (FMIA91_15510): large subunit ribosomal protein L18 [K02881]
  rplT (FMIA91_10210): large subunit ribosomal protein L20 [K02887]
  rplU (FMIA91_02660): large subunit ribosomal protein L21 [K02888]
  rplV (FMIA91_15610): large subunit ribosomal protein L22 [K02890]
  rplW (FMIA91_15640): large subunit ribosomal protein L23 [K02892]
  rplX (FMIA91_15550): large subunit ribosomal protein L24 [K02895]
  rpmA (FMIA91_02670): large subunit ribosomal protein L27 [K02899]
  rpmB (FMIA91_05870): large subunit ribosomal protein L28 [K02902]
  rpmC (FMIA91_15580): large subunit ribosomal protein L29 [K02904]
  rplC (FMIA91_15660): large subunit ribosomal protein L3 [K02906]
  FMIA91_15490: hypothetical protein [K02907]
  rpmE (FMIA91_22340): large subunit ribosomal protein L31 [K02909]
  rpmF (FMIA91_05110): large subunit ribosomal protein L32 [K02911]
  rpmI (FMIA91_10200): large subunit ribosomal protein L35 [K02916]
  rplE (FMIA91_15540): large subunit ribosomal protein L5 [K02931]
  rplL (FMIA91_15740): large subunit ribosomal protein L7/L12 [K02935]
  rplI (FMIA91_18470): large subunit ribosomal protein L9 [K02939]
  rpsK (FMIA91_15420): small subunit ribosomal protein S11 [K02948]
  rpsL (FMIA91_15710): small subunit ribosomal protein S12 [K02950]
  rpsM (FMIA91_15430): small subunit ribosomal protein S13 [K02952]
  rpsO (FMIA91_10840): small subunit ribosomal protein S15 [K02956]
  rpsQ (FMIA91_15570): small subunit ribosomal protein S17 [K02961]
  rpsR (FMIA91_18480): small subunit ribosomal protein S18 [K02963]
  rpsS (FMIA91_15620): small subunit ribosomal protein S19 [K02965]
  rpsB (FMIA91_07260): small subunit ribosomal protein S2 [K02967]
  rpsC (FMIA91_15600): small subunit ribosomal protein S3 [K02982]
  rpsD (FMIA91_15410): small subunit ribosomal protein S4 [K02986]
  rpsE (FMIA91_15500): small subunit ribosomal protein S5 [K02988]
  rpsG (FMIA91_15700): small subunit ribosomal protein S7 [K02992]
  rpsH (FMIA91_15530): small subunit ribosomal protein S8 [K02994]
  rpsI (FMIA91_07270): small subunit ribosomal protein S9 [K02996]
